TRNA-queuosine biosynthesis in Segatella hominis

Class: tRNA modification. Proteins placed by automatic annotation (unreviewed entries).

Member: preQ1 synthase (EC 1.7.1.13). Genes: queF (EXN75_00380, A0A4Y8VVB9)
  7-aminomethyl-7-carbaguanine + 2 NADP(+) = 7-cyano-7-carbaguanine + 2 NADPH + 3 H(+) [RHEA:13409]
Member: tRNA-guanosine(34) preQ1 transglycosylase (EC 2.4.2.29). Genes: tgt (EXN75_15420, A0A4Y8UW86)
  7-aminomethyl-7-carbaguanine + guanosine(34) in tRNA = 7-aminomethyl-7-carbaguanosine(34) in tRNA + guanine [RHEA:24104]
Member: epoxyqueuosine reductase (EC 1.17.99.6). Genes: queH (EXN75_00195, A0A4Y8VW88)
  epoxyqueuosine(34) in tRNA + AH2 = queuosine(34) in tRNA + A + H2O [RHEA:32159]
